Organism: Tropilaelaps mercedesae. Proteins placed by automatic annotation (unreviewed entries).

Other members. Genes: BIW11_01365 (A0A1V9XFE1), BIW11_05788 (A0A1V9Y0Y9)

Pathway: phosphatidylethanolamine biosynthesis (phospholipid metabolism) in Tropilaelaps mercedesae.
